Organism: Chara braunii
Source: MapMan bin assignment (PLAZA 5.0)

Photoreceptor (2):
CBR_g44329, CBR_g44332

MapMan bin: External stimuli response > light > UV-A/blue light > phototropin-mediated photoperception
Identifier: 26.1.2.2
Parent bin: External stimuli response > light > UV-A/blue light
Child terms with annotated genes: External stimuli response > light > UV-A/blue light > phototropin-mediated photoperception > phototropin photoreceptor (2)
